RNA processing > ribonuclease activities
Prasinoderma coloniale, MapMan bin assignment (PLAZA 5.0)

Identifier: 16.6
Parent bin: RNA processing
Child terms with annotated genes: RNA processing > ribonuclease activities > endoribonuclease (RNase Z) (2); RNA processing > ribonuclease activities > protein-only ribonuclease (RNase P) (1)

RNA processing > ribonuclease activities > endoribonuclease (RNase Z) (2):
PRCOL_00000971, PRCOL_00004849

RNA processing > ribonuclease activities > protein-only ribonuclease (RNase P) (1):
PRCOL_00000130
